A KEGG organism pathway
Organism: Ferrovibrio terrae (Prokaryotes > Bacteria > Alphaproteobacteria > Ferrovibrio)
Genes are placed on KEGG's reference pathway by orthology. The organism may not use every step.

Reactions:
  Anthranilate => Anthraniloyl-CoA. ATP + Anthranilate + CoA <=> AMP + Diphosphate + Anthraniloyl-CoA (R00982, EC 6.2.1.32). Catalysed by 2-aminobenzoate-CoA ligase: FNB15_14040.
  Anthraniloyl-CoA => 2-Amino-5-oxocyclohex-1-enecarbonyl-CoA. Anthraniloyl-CoA + Oxygen + 2 NADH + 2 H+ <=> 2-Amino-5-oxocyclohex-1-enecarbonyl-CoA + H2O + 2 NAD+ (R03998, EC 1.14.13.40). Catalysed by anthraniloyl-CoA monooxygenase: FNB15_12285.
  Anthraniloyl-CoA => 2-Amino-5-oxocyclohex-1-enecarbonyl-CoA. Anthraniloyl-CoA + Oxygen + 2 NADPH + 2 H+ <=> 2-Amino-5-oxocyclohex-1-enecarbonyl-CoA + H2O + 2 NADP+ (R03999, EC 1.14.13.40). Catalysed by anthraniloyl-CoA monooxygenase: FNB15_12285.
  Benzoyl phosphate => Benzoate. Benzoyl phosphate + H2O <=> Benzoate + Orthophosphate (R01421, EC 3.6.1.7). Catalysed by acylphosphatase: FNB15_15175.
  4-Hydroxy-3-methoxy-benzaldehyde => Vanillate. 4-Hydroxy-3-methoxy-benzaldehyde + NAD+ + H2O <=> Vanillate + NADH + H+ (R05699, EC 1.2.1.67). Catalysed by vanillin dehydrogenase: FNB15_12370.
  Vanillate => 3,4-Dihydroxybenzoate. Vanillate + Oxygen + NADH + H+ <=> 3,4-Dihydroxybenzoate + NAD+ + H2O + Formaldehyde (R05274, EC 1.14.13.82). Catalysed by vanillate monooxygenase: FNB15_12425; vanillate monooxygenase ferredoxin subunit: FNB15_12435.
  Phenol => 4-Hydroxybenzoate. 4-Hydroxybenzoate <=> Phenol + CO2 (R01238, EC 4.1.1.61). Catalysed by flavin prenyltransferase: FNB15_02065.
  Crotonoyl-CoA => (S)-3-Hydroxybutanoyl-CoA. (S)-3-Hydroxybutanoyl-CoA <=> Crotonoyl-CoA + H2O (R03026, EC 4.2.1.17). Catalysed by enoyl-CoA hydratase: FNB15_04470.
  Benzonitrile => Benzamide. Benzonitrile + H2O <=> Benzamide (R05596, EC 4.2.1.84). Catalysed by nitrile hydratase subunit alpha: nthA (FNB15_16250); nitrile hydratase subunit beta: nthB (FNB15_16255).
  Benzamide => Benzoate. Benzamide + H2O <=> Benzoate + Ammonia (R05590, EC 3.5.1.4). Catalysed by amidase: FNB15_04940, FNB15_11500, FNB15_20405.

The pathway described above: Aminobenzoate degradation - Ferrovibrio terrae
KEGG pathway fer00627
Class: Metabolism > Xenobiotics biodegradation and metabolism
